Organism: Lysinibacillus halotolerans. Proteins placed by automatic annotation (unreviewed entries).

Member: 6-carboxytetrahydropterin synthase (EC 4.1.2.50). Genes: queD (EC501_09635, A0A3M8H9H1)
  7,8-dihydroneopterin 3'-triphosphate + H2O = 6-carboxy-5,6,7,8-tetrahydropterin + triphosphate + acetaldehyde + 2 H(+) [RHEA:27966]
Member: 7-carboxy-7-deazaguanine synthase (EC 4.3.99.3). Genes: queE (EC501_09640, A0A3M8H8Y0)
  6-carboxy-5,6,7,8-tetrahydropterin + H(+) = 7-carboxy-7-carbaguanine + NH4(+) [RHEA:27974]
Member: 7-cyano-7-deazaguanine synthase (EC 6.3.4.20). Genes: queC (EC501_16565, A0A3M8H400)
  7-carboxy-7-carbaguanine + NH4(+) + 2 ATP = 7-cyano-7-carbaguanine + 2 AMP + 2 diphosphate + 2 H(+) [RHEA:27982]

Pathway: 7-cyano-7-deazaguanine biosynthesis (purine metabolism) in Lysinibacillus halotolerans.
